A KEGG organism pathway
Organism: Corvus cornix (hooded crow) (Eukaryotes > Animals > Birds > Passeriformes)
Projected from a reference pathway through KEGG orthologs, so not all of it need apply to this organism.

Interactions and regulation (reference wiring, genes placed by orthology):
- BMP2 group (BMP2, BMP4, BMP6, 109145925 [BMP2], 104696917 [BMP2]) activates BMPR1A/BMPR1B/ACVR1.
- BMPR1A/BMPR1B/ACVR1 activates SMAD1/SMAD5/SMAD9 by phosphorylation.
- BMPR1A/BMPR1B/ACVR1 binds BMPR2/ACVR2A and NEO1.
- INHBB activates BMPR1A/BMPR1B/ACVR1.
- The complex of Fe3+ + TF activates TFRC.
- Fe3+ binds TF.
- RGMA/RGMB binds BMPR1A/BMPR1B/ACVR1.
- SMAD1/SMAD5/SMAD9 activates SMAD4.
- GREM1/GREM2 inhibits BMP4 group (BMP2, BMP4, BMP5, BMP6, BMP7, GDF5, GDF6, GDF7, AMH, 109145925 [BMP2], 104696917 [BMP2]).
- BMP4 group activates BMPR2.
- NBL1 inhibits BMP4 group.
- CHRD inhibits BMP4 group.
- 109145925 [BMP2] group (BMP2, BMP4, 109145925 [BMP2], 104696917 [BMP2]) activates BMPR1A/BMPR1B/ACVR1.
- NOG/104684915 [NOG] inhibits BMP4 group.
- BAMBI inhibits BMPR1A/BMPR1B/ACVR1.
- The complex of SMAD4 + SMAD1/SMAD5/SMAD9 induces expression of ID1/ID2/ID4.
- MAPK1 inhibits SMAD1/SMAD5/SMAD9 and SMAD2/SMAD3.
- SMAD2/SMAD3 activates SMAD4.
- THBS1 inhibits LTBP1.
- LTBP1 inhibits TGFB2/TGFB3.
- TGFB2/TGFB3 activates TGFBR2/104694032 [TGFBR2].
- TGFBR2/104694032 [TGFBR2] activates RHOA and PPP2CB/PPP2CA.
- PPP2CB/PPP2CA activates RPS6KB1 by dephosphorylation.
- RHOA activates ROCK1.
- DCN inhibits TGFB2/TGFB3.
- IFNG indirectly activates SMAD6/SMAD7.
- SMAD6/SMAD7 inhibits SMAD2/SMAD3 and SMAD1/SMAD5/SMAD9.
- SMAD6/SMAD7 binds SMURF2/SMURF1.
- SMURF2/SMURF1 inhibits the complex of TGFBR2/104694032 [TGFBR2] + TGFBR1.
- BAMBI inhibits TGFBR1.
- TGFBR1 activates SMAD2/SMAD3 by phosphorylation.
- ZFYVE9/ZFYVE16 dissociates from SMAD2/SMAD3.
- The complex of SMAD4 + SMAD2/SMAD3 activates the complex of TFDP1 + E2F4/E2F5 + RBL1.
- The complex of TFDP1 + E2F4/E2F5 + RBL1 represses expression of MYC.
- MYC inhibits 120411495 [CDKN2B]/120411535 [CDKN2B].
- The complex of SKP1 + CUL1 + RBX1 inhibits SMAD2/SMAD3.
- SKI binds the complex of NCOR1 + SKIL + HDAC2 + SIN3A.
- The complex of SKI + NCOR1 + SKIL + HDAC2 + SIN3A inhibits SMAD4.
- FMOD inhibits TGFB2/TGFB3.
- LRRC32 group (LRRC32, NRROS, 104686969 [LRRC32], 104691284 [LRRC32]) activates TGFB2/TGFB3 by binding.
- TGIF1/TGIF2 inhibits SMAD2/SMAD3.
- CREBBP/EP300 induces expression of 120411495 [CDKN2B]/120411535 [CDKN2B].
- FST inhibits INHBA/INHBB.
- INHBA/INHBB activates ACVR2A/ACVR2B.
- INHBA/INHBB inhibits TGFB2/TGFB3 and NODAL.
- NODAL activates ACVR2A/ACVR2B.
- 104685567 [LEFTY] inhibits TGFB2/TGFB3 and NODAL.
- BAMBI inhibits ACVR1.
- ACVR1 activates SMAD2/SMAD3 by phosphorylation.
- ACVR1C activates SMAD2/SMAD3 by phosphorylation.
- The complex of SMAD4 + SMAD2/SMAD3 induces expression of PITX2.

Genes:
- CHRD (104688144): chordin [K04657]
- 104684915: noggin-2-like [K04658]
- NOG (104694266): noggin [K04658]
- NBL1 (104697584): neuroblastoma suppressor of tumorigenicity 1 [K19558]
- GREM1 (104684207): gremlin-1 [K23318]
- GREM2 (104689073): gremlin-2 isoform X1 [K23318]
- THBS1 (104684025): thrombospondin-1 [K16857]
- DCN (104698440): decorin [K04660]
- FMOD (104692365): fibromodulin [K08121]
- 104685567: left-right determination factor 2-like isoform X1 [K04668]
- FST (104686661): follistatin [K04661]
- BMP2 (104691561): bone morphogenetic protein 2 isoform X1 [K21283]
- 109145925: bone morphogenetic protein 7-like [K21283]
- 104696917: bone morphogenetic protein 2-like [K21283]
- BMP4 (104687658): bone morphogenetic protein 4 [K04662]
- BMP6 (104691450): bone morphogenetic protein 6 [K16620]
- INHBB (104694003): LOW QUALITY PROTEIN: inhibin beta B chain [K22687]
- TF (104696711): serotransferrin [K14736]
- BMP5 (104693414): bone morphogenetic protein 5 isoform X1 [K04663]
- BMP7 (104687801): bone morphogenetic protein 7 [K16621]
- GDF5 (104683780): growth/differentiation factor 5 [K04664]
- GDF6 (120409831): LOW QUALITY PROTEIN: growth/differentiation factor 6 [K20012]
- GDF7 (104685495): growth/differentiation factor 7 [K20013]
- AMH (120411438): muellerian-inhibiting factor isoform X1 [K04665]
- IFNG (104698369): interferon gamma [K04687]
- THSD4 (104683822): thrombospondin type-1 domain-containing protein 4 isoform X2 [K23377]
- FBN1 (104683993): fibrillin-1 [K06825]
- LTBP1 (104684364): latent-transforming growth factor beta-binding protein 1 isoform X7 [K19559]
- TGFB2 (104685626): transforming growth factor beta-2 proprotein [K13376]
- TGFB3 (104685280): transforming growth factor beta-3 proprotein [K13377]
- INHBA (104688908): inhibin beta A chain [K04667]
- NODAL (104694900): nodal homolog [K04666]
- BMPR1A (104690188): bone morphogenetic protein receptor type-1A [K04673; EC 2.7.11.30]
- BMPR1B (104697196): bone morphogenetic protein receptor type-1B [K13578; EC 2.7.11.30]
- ACVR1 (104694116): activin receptor type-1 isoform X1 [K04675; EC 2.7.11.30]
- BMPR2 (104693787): bone morphogenetic protein receptor type-2 isoform X1 [K04671; EC 2.7.11.30]
- ACVR2A (104694095): activin receptor type-2A isoform X1 [K04670; EC 2.7.11.30]
- NEO1 (104697514): LOW QUALITY PROTEIN: neogenin [K06766]
- TFRC (104687936): transferrin receptor protein 1 isoform X1 [K06503]
- RGMA (104684081): repulsive guidance molecule A [K23096]
- RGMB (104693217): RGM domain family member B [K06847]
- TGFBR1 (104688870): TGF-beta receptor type-1 [K04674; EC 2.7.11.30]
- 104694032: TGF-beta receptor type-2-like isoform X2 [K04388; EC 2.7.11.30]
- TGFBR2 (104689295): TGF-beta receptor type-2 [K04388; EC 2.7.11.30]
- LRRC32 (104690279): transforming growth factor beta activator LRRC32 [K26316]
- 104686969: transforming growth factor beta activator LRRC32-like isoform X1 [K26316]
- 104691284: transforming growth factor beta activator LRRC32-like isoform X2 [K26316]
- NRROS (104696715): transforming growth factor beta activator LRRC33 [K26317]
- ACVR2B (104686423): activin receptor type-2B isoform X2 [K13596; EC 2.7.11.30]
- ACVR1C (104694115): activin receptor type-1C isoform X1 [K13568; EC 2.7.11.30]
- BAMBI (104686471): BMP and activin membrane-bound inhibitor homolog isoform X1 [K10162]
- SMAD1 (104697233): mothers against decapentaplegic homolog 1 [K04676]
- SMAD5 (104689616): mothers against decapentaplegic homolog 5 [K16790]
- SMAD9 (104689927): mothers against decapentaplegic homolog 9 [K16791]
- SMAD2 (104695695): mothers against decapentaplegic homolog 2 isoform X1 [K04500]
- SMAD3 (104683877): mothers against decapentaplegic homolog 3 isoform X1 [K23605]
- SMAD4 (104686787): mothers against decapentaplegic homolog 4 isoform X1 [K04501]
- SMAD6 (104684066): mothers against decapentaplegic homolog 6 isoform X1 [K04677]
- SMAD7 (104686719): mothers against decapentaplegic homolog 7 isoform X1 [K19631]
- SMURF2 (104694238): E3 ubiquitin-protein ligase SMURF2 isoform X1 [K04678; EC 2.3.2.26]
- SMURF1 (104685027): E3 ubiquitin-protein ligase SMURF1 isoform X1 [K04678; EC 2.3.2.26]
- ZFYVE9 (104695198): zinc finger FYVE domain-containing protein 9 [K04679]
- ZFYVE16 (104695849): zinc finger FYVE domain-containing protein 16 [K04679]
- RBX1 (104696532): E3 ubiquitin-protein ligase RBX1 [K03868; EC 2.3.2.32]
- CUL1 (104688924): cullin-1 isoform X1 [K03347]
- SKP1 (104683717): S-phase kinase-associated protein 1 [K03094]
- MAPK1 (104688782): mitogen-activated protein kinase 1 [K04371; EC 2.7.11.24]
- RHOA (104683253): transforming protein RhoA [K04513]
- ROCK1 (104687309): rho-associated protein kinase 1 isoform X4 [K04514; EC 2.7.11.39]
- PPP2CB (104696831): serine/threonine-protein phosphatase 2A catalytic subunit beta isoform [K04382; EC 3.1.3.16]
- PPP2CA (104683725): serine/threonine-protein phosphatase 2A catalytic subunit alpha isoform [K04382; EC 3.1.3.16]
- RPS6KB1 (104691002): ribosomal protein S6 kinase beta-1 [K04688; EC 2.7.11.1]
- ID1 (120411055): DNA-binding protein inhibitor ID-1 [K04680]
- ID2 (104685452): DNA-binding protein inhibitor ID-2 [K17693]
- ID4 (120409750): DNA-binding protein inhibitor ID-4 [K17695]
- RBL1 (104698045): retinoblastoma-like protein 1 isoform X1 [K04681]
- E2F4 (104691780): transcription factor E2F4 isoform X1 [K04682]
- E2F5 (104692777): transcription factor E2F5 [K04682]
- TFDP1 (104686104): transcription factor Dp-1 isoform X1 [K04683]
- CREBBP (104684955): CREB-binding protein isoform X1 [K04498; EC 2.3.1.48]
- EP300 (104696533): histone acetyltransferase p300 [K04498; EC 2.3.1.48]
- SKIL (104688044): ski-like protein [K18499]
- SKI (104693390): ski oncogene [K26503]
- SIN3A (104697445): paired amphipathic helix protein Sin3a [K11644]
- HDAC2 (104691262): histone deacetylase 2 isoform X2 [K06067; EC 3.5.1.98]
- NCOR1 (104691036): nuclear receptor corepressor 1 [K04650]
- TGIF1 (104687297): homeobox protein TGIF1 isoform X1 [K19383]
- TGIF2 (104698049): homeobox protein TGIF2 isoform X1 [K19553]
- MYC (104692644): LOW QUALITY PROTEIN: myc proto-oncogene protein [K04377]
- 120411495: cyclin-dependent kinase 4 inhibitor B-like [K04685]
- 120411535: LOW QUALITY PROTEIN: cyclin-dependent kinase 4 inhibitor B-like [K04685]
- PITX2 (104697297): pituitary homeobox 2 isoform X1 [K04686]

This pathway is TGF-beta signaling pathway - Corvus cornix (hooded crow).
KEGG pathway ccw04350
Class: Environmental Information Processing > Signal transduction
